Organism: Halomarina oriensis. Proteins placed by automatic annotation (unreviewed entries).

Sub-pathway: (R)-mevalonate from acetyl-CoA
Step 3 of 3: hydroxymethylglutaryl-CoA reductase (NADPH) (EC 1.1.1.34). Genes: hmgA (GQS65_11560, A0A6B0GJL1)
  (R)-mevalonate + 2 NADP(+) + CoA = (3S)-3-hydroxy-3-methylglutaryl-CoA + 2 NADPH + 2 H(+) [RHEA:15989]

Pathway: (R)-mevalonate biosynthesis (metabolic intermediate biosynthesis) in Halomarina oriensis.
